Organism: Mus musculus (translated from human by orthology)
Modification: phosphorylation

Substrates and sites (the sources may list a subunit or partner of the modifying enzyme):
Adrb2: Ser355 [PhosphoSite, phosphoELM]; Ser356 [PhosphoSite, phosphoELM]
Bdkrb2: Ser367 [HPRD, KEA, PhosphoSite, SIGNOR, phosphoELM; PMID 11517230]; Ser374 [HPRD, KEA, PhosphoSite, SIGNOR, phosphoELM; PMID 11517230]; Ser376 [HPRD, KEA, PhosphoSite, SIGNOR, phosphoELM; PMID 11517230]
Ccr5: Ser338 [HPRD, KEA, PhosphoSite, SIGNOR, phosphoELM; PMID 10085131, 12403770]; Ser339 [SIGNOR; PMID 10085131]; Ser344 [HPRD, KEA, PhosphoSite, SIGNOR, phosphoELM; PMID 10085131]; Ser351 [HPRD, KEA, PhosphoSite, SIGNOR, phosphoELM; PMID 10085131]
Chrm2: Ser232 [PhosphoSite, phosphoELM]; Ser234 [PhosphoSite, phosphoELM]; Thr271 [PhosphoSite, phosphoELM]; Ser282 [PhosphoSite, phosphoELM]; Ser283 [PhosphoSite, phosphoELM]; Ser286 [PhosphoSite, phosphoELM]; Thr287 [PhosphoSite, phosphoELM]; Ser288 [PhosphoSite, phosphoELM]; Ser290 [PhosphoSite, phosphoELM]; Ser294 [PhosphoSite, phosphoELM]; Thr302 [PhosphoSite, phosphoELM]; Thr307 [PhosphoSite, phosphoELM]; Ser309 [PhosphoSite, phosphoELM]; Thr310 [PhosphoSite, phosphoELM]; Ser311 [PhosphoSite, phosphoELM]
Cxcr4: Ser353 [PhosphoSite]; Ser354 [PhosphoSite]
Mc4r: Thr312 [HPRD, PhosphoSite, phosphoELM]; Ser329 [HPRD, PhosphoSite, phosphoELM]; Ser330 [HPRD, PhosphoSite, phosphoELM]
Oprd1: Thr361 [PhosphoSite]; Ser363 [PhosphoSite]
Oprk1: Ser356 [PhosphoSite]; Thr357 [PhosphoSite]; Ser369 [PhosphoSite]
Oprl1: Ser348 [PhosphoSite]; Thr362 [PhosphoSite]
Oprm1: Thr180 [SIGNOR; PMID 11060299]; Thr370 [PhosphoSite]; Ser375 [PhosphoSite]; Thr376 [PhosphoSite]; Thr379 [PhosphoSite]
Smo: Ser560 [PhosphoSite]; Ser594 [PhosphoSite]; Thr597 [PhosphoSite]; Ser599 [PhosphoSite]; Ser642 [PhosphoSite]; Thr644 [PhosphoSite]; Thr648 [PhosphoSite]
Sstr2: Ser341 [PhosphoSite]; Ser343 [PhosphoSite]

Enzyme: Grk3
Protein name: G protein-coupled receptor kinase 3